N(7)-methylguanine-tRNA biosynthesis in Dankookia rubra

Class: tRNA modification. Proteins placed by automatic annotation (unreviewed entries).

Member: tRNA (guanine(46)-N(7))-methyltransferase (EC 2.1.1.33). Genes: trmB (E2C06_26400, A0A4R5QA50)
  guanosine(46) in tRNA + S-adenosyl-L-methionine = N(7)-methylguanosine(46) in tRNA + S-adenosyl-L-homocysteine [RHEA:42708]
